Pyrimidine metabolism in Methanosarcina thermophila TM-1
Subsystem of KBase model GCF_000969885.1, a genome-scale metabolic model of Methanosarcina thermophila TM-1. It holds 26 reactions and 21 genes.
The model file names no subsystems; reactions are grouped by the subsystem or pathway that their identifiers have in BiGG, VMH, KEGG or MetaCyc, so a group may be only a fragment of its pathway.

1. ATP:CMP phosphotransferase (rxn00364_c0), EC 2.7.4.14, 2.7.4.25
   ATP + CMP + H+ ⇌ ADP + CDP  (cytosol)
   Genes: cmk
   KEGG R00512

2. ATP:CDP phosphotransferase (rxn00409_c0), EC 2.7.4.6
   ATP + CDP ⇌ ADP + CTP  (cytosol)
   Genes: ndk
   KEGG R00570

3. 2'-Deoxyuridine 5'-triphosphate:oxydized-thioredoxin 2'-oxidoreductase (rxn05235_c0), EC 1.17.4.2
   CTP + trdrd → H2O + dCTP + trdox  (cytosol)
   Genes: nrdD
   KEGG R02022

4. ATP:dCDP phosphotransferase (rxn01673_c0), EC 2.7.4.6
   ATP + dCDP ⇌ ADP + dCTP  (cytosol)
   Genes: ndk
   KEGG R02326

5. NADPH:oxidized-thioredoxin oxidoreductase (rxn05289_c0), EC 1.6.4.5, 1.8.1.9
   NADPH + H+ + trdox ⇌ NADP + trdrd  (cytosol)
   Genes: trxB
   KEGG R02016

6. 2'-Deoxyuridine 5'-triphosphate:oxydized-thioredoxin 2'-oxidoreductase (rxn05236_c0), EC 1.17.4.2
   UTP + trdrd → H2O + dUTP + trdox  (cytosol)
   Genes: nrdD
   KEGG R02023

7. ATP:dUDP phosphotransferase (rxn01678_c0), EC 2.7.4.6
   ATP + dUDP ⇌ ADP + dUTP  (cytosol)
   Genes: ndk
   KEGG R02331

8. dUTP nucleotidohydrolase (rxn01519_c0), EC 3.6.1.19, 3.6.1.23
   H2O + dUTP → PPi + 2 H+ + dUMP  (cytosol)
   Genes: MSTHT_RS11375
   KEGG R02100

9. 2'-Deoxyuridine 5'-monophosphate phosphohydrolase (rxn01521_c0), EC 3.1.3.5
   H2O + dUMP → Phosphate + Deoxyuridine  (cytosol)
   Genes: surE
   KEGG R02102

10. 5,10-Methylenetetrahydrofolate:dUMP C-methyltransferase (rxn01520_c0), EC 2.1.1.45
   5-10-Methylenetetrahydrofolate + dUMP → dTMP + Dihydrofolate  (cytosol)
   Genes: MSTHT_RS00170 and MSTHT_RS08660
   KEGG R02101

11. ATP:dTMP phosphotransferase (rxn01513_c0), EC 2.7.4.12, 2.7.4.13, 2.7.4.9
   ATP + H+ + dTMP ⇌ ADP + dTDP  (cytosol)
   Genes: tmk
   KEGG R02094

12. ATP:dTDP phosphotransferase (rxn01512_c0), EC 2.7.4.6
   ATP + dTDP ⇌ ADP + TTP  (cytosol)
   Genes: ndk
   KEGG R02093

13. UTP:ammonia ligase(ADP-forming) (rxn00410_c0), EC 6.3.4.2
   ATP + NH3 + UTP ⇌ ADP + Phosphate + CTP + 2 H+  (cytosol)
   Genes: pyrG
   KEGG R00571

14. ATP:dCMP phosphotransferase (rxn01219_c0), EC 2.7.4.14, 2.7.4.25
   ATP + H+ + dCMP ⇌ ADP + dCDP  (cytosol)
   Genes: cmk
   KEGG R01665

15. dCMP aminohydrolase (rxn01217_c0), EC 3.5.4.12
   H2O + H+ + dCMP → NH3 + dUMP  (cytosol)
   Genes: MSTHT_RS10150
   KEGG R01663

16. Orotidine-5'-phosphate:diphosphate phospho-alpha-D-ribosyl-transferase (rxn01362_c0), EC 2.4.2.10
   PRPP + Orotate → PPi + H+ + Orotidylic acid  (cytosol)
   Genes: pyrE
   KEGG R01870

17. orotidine-5'-phosphate carboxy-lyase (UMP-forming) (rxn00710_c0), EC 4.1.1.23
   H+ + Orotidylic acid → CO2 + UMP  (cytosol)
   Genes: pyrF
   KEGG R00965

18. ATP:UMP phosphotransferase (rxn00119_c0), EC 2.7.4.14, 2.7.4.22, 2.7.4.4
   ATP + H+ + UMP → ADP + UDP  (cytosol)
   KEGG R00158

19. (S)-Dihydroorotate amidohydrolase (rxn01465_c0), EC 3.5.2.3
   H2O + S-Dihydroorotate ⇌ H+ + N-Carbamoyl-L-aspartate  (cytosol)
   Genes: MSTHT_RS10855 and MSTHT_RS06550
   KEGG R01993

20. ITP:cytidine 5'-phosphotransferase (rxn00707_c0), EC 2.7.1.48
   ITP + Cytidine ⇌ CMP + H+ + IDP  (cytosol)
   Genes: cmk
   KEGG R00962

21. uracil hydro-lyase (adding D-ribose 5-phosphate;pseudouridine-5'-phosphate-forming) (rxn00776_c0), EC 3.2.-.-, 4.2.1.70
   Uracil + ribose-5-phosphate → H2O + Pseudouridine 5'-phosphate  (cytosol)
   Genes: truA
   KEGG R01055

22. P1,P4-bis(5'-uridyl)-tetraphosphate uridylohydrolase (rxn00714_c0), EC 3.6.1.17
   H2O + UppppU → UTP + H+ + UMP  (cytosol)
   Genes: MSTHT_RS06810
   KEGG R00969

23. UTP:L-glutamine amido-ligase (ADP-forming) (rxn00412_c0), EC 6.3.4.2
   H2O + ATP + L-Glutamine + UTP → ADP + Phosphate + L-Glutamate + CTP + 2 H+  (cytosol)
   Genes: pyrG
   KEGG R00573

24. ATP:UDP phosphotransferase (rxn00117_c0), EC 2.7.4.6
   ATP + UDP ⇌ ADP + UTP  (cytosol)
   Genes: ndk
   KEGG R00156

25. hydrogen-carbonate:L-glutamine amido-ligase (ADP-forming, carbamate-phosphorylating) (rxn00414_c0), EC 6.3.5.5
   H2O + 2 ATP + L-Glutamine + H2CO3 → 2 ADP + Phosphate + L-Glutamate + 2 H+ + Carbamoylphosphate  (cytosol)
   Genes: carB and carA
   KEGG R00575

26. Carbamoyl-phosphate:L-aspartate carbamoyltransferase (rxn01018_c0), EC 2.1.3.2
   L-Aspartate + Carbamoylphosphate → Phosphate + H+ + N-Carbamoyl-L-aspartate  (cytosol)
   Genes: pyrB or pyrI
   KEGG R01397